Organism: Rattus norvegicus (translated from human by orthology)

Regulation collected from pathway and interaction resources:
- A0A0G2JSI8 regulates transcription of [this gene product] [HTRIdb; PMID 20610535]
- Binding partners, no direction known: Bbs7 [HINT, IntAct; PMID 20080638, 33961781]

Target: Bbs10
Identifier: F7EKF1